UDP-alpha-D-xylose biosynthesis in Brucella grignonensis

Class: Nucleotide-sugar biosynthesis. Proteins placed by automatic annotation (unreviewed entries).

Other members. Genes: CEV33_3586 (A0A256EYP0)
